Organism: Physcomitrium patens
Source: MapMan bin assignment (PLAZA 5.0)

Genes assigned to this bin (1):
- LOC112289773 (IAA-alanine resistance protein 1)

MapMan bin: Solute transport > carrier-mediated transport > ZIP family > metal cation transporter (IAR)
Identifier: 24.2.11.3
Parent bin: Solute transport > carrier-mediated transport > ZIP family
